AGORA2 Exiguobacterium aurantiacum DSM 6208: Valine, leucine, and isoleucine metabolism
Organism: Exiguobacterium aurantiacum DSM 6208
21 reactions and 10 genes.

reaction | equation | compartment | EC | gene rule | PMID
(S)-2-methylbutanoyl-CoA:enzyme N6-(dihydrolipoyl)lysine S-(2-methylbutanoyl)transferase | 2-methylbutanoyl-CoA(4-) + dihydrolipoamide <-> S-(2-Methylbutanoyl)-dihydrolipoamide + CoA | cytosol | 2.3.1.168 | g.241173.CDS.1517 | -
3-methylbutanoyl-CoA:enzyme N6-(dihydrolipoyl)lysine | dihydrolipoamide + Isovaleryl-CoA <-> S-(2-Methylbutanoyl)-dihydrolipoamide + CoA | cytosol | 2.3.1.168 | g.241173.CDS.1517 | -
LPAMMBT2 | 2-Methyl-1-hydroxybutyl-TPP + lipoamide <-> S-(2-Methylbutanoyl)-dihydrolipoamide + Thiamine diphosphate | cytosol | 1.2.4.4 | g.241173.CDS.1568 and g.241173.CDS.1658 | -
Branched-chain alpha-keto acid dehydrogenase, E1 component, beta subunit (EC 1.2.4.4) | 3-methyl-2-oxobutanoate + H+ + Thiamine diphosphate -> 2-Methyl-1-hydroxypropyl-TPP + CO2 | cytosol | 1.2.4.4 | g.241173.CDS.1568 and g.241173.CDS.1658 | -
LPAMMPT | 2-Methyl-1-hydroxypropyl-TPP + lipoamide <-> S-(2-Methylpropanoyl)-dihydrolipoamide + Thiamine diphosphate | cytosol | 1.2.4.4 | g.241173.CDS.1568 and g.241173.CDS.1658 | -
2-methylpropanoyl-coa[c]:enzyme N6-(dihydrolipoyl)lysine | dihydrolipoamide + isobutyryl-CoA(4-) <-> S-(2-Methylpropanoyl)-dihydrolipoamide + CoA | cytosol | 2.3.1.168 | g.241173.CDS.1517 | -
3 methyl 2 oxopentanoate decarboxylase | 3-methyl-2-oxopentanoate + H+ + Thiamine diphosphate -> 2-Methyl-1-hydroxybutyl-TPP + CO2 | cytosol | 1.2.4.4 | g.241173.CDS.1568 and g.241173.CDS.1658 | -
4-methyl-2-oxopentanoate decarboxylase | 4-methyl-2-oxopentanoate + H+ + Thiamine diphosphate -> 3-Methyl-1-hydroxybutyl-TPP + CO2 | cytosol | 1.2.4.4 | g.241173.CDS.1568 and g.241173.CDS.1658 | -
LPAMMBT | 3-Methyl-1-hydroxybutyl-TPP + lipoamide <-> S-(3-Methylbutanoyl)-dihydrolipoamide + Thiamine diphosphate | cytosol | 1.2.4.4 | g.241173.CDS.1568 and g.241173.CDS.1658 | -
pyruvatethiamin diphosphate acetaldehydetransferase | H+ + Pyruvate + Thiamine diphosphate -> CO2 + Hydroxy ethyl Thiamin diphosphate | cytosol | 2.2.1.6 | g.241173.CDS.2298 and g.241173.CDS.2195 | -
Lipoamide synthase | S-Acetyldihydrolipoamide + Thiamine diphosphate -> Hydroxy ethyl Thiamin diphosphate + lipoamide | cytosol | 1.2.4.1 | g.241173.CDS.2298 and g.241173.CDS.2195 | -
(S)-2-methylbutanoyl-CoA:oxygen 2,3-oxidoreductase | 2 2-methylbutanoyl-CoA(4-) + O2 -> 2 2-methylcrotonoyl-CoA(4-) + 2 H2O | cytosol | 1.3.8.1 | g.241173.CDS.1005 | -
acyl-CoA dehydrogenase (Isobutiryl-CoA) | 2 isobutyryl-CoA(4-) + O2 -> 2 2-Methylprop-2-enoyl-CoA + 2 H2O | cytosol | 1.3.8.1 | g.241173.CDS.1005 | -
3 hydroxyisobutyrate dehydrogenase | 3-hydroxy-2-methylpropanoate + NAD+ -> 2-methyl-3-oxopropanoate + H+ + NADH | cytosol | 1.1.1.31 | g.241173.CDS.1092 | -
Isoleucine Transaminase | 2-Oxoglutarate + L-isoleucine <-> 3-methyl-2-oxopentanoate + L-glutamate | cytosol | 2.6.1.42 | g.241173.CDS.2797 | -
Leucine Transaminase | 2-Oxoglutarate + L-leucine <-> 4-methyl-2-oxopentanoate + L-glutamate | cytosol | 2.6.1.42, 2.6.1.6, 2.6.1.67 | g.241173.CDS.2797 | -
Valine Transaminase | 2-Oxoglutarate + L-valine <-> 3-methyl-2-oxobutanoate + L-glutamate | cytosol | 2.6.1.42, 2.6.1.6 | g.241173.CDS.2797 | -
Valine dehydrogenase (NAD+) | H2O + NAD+ + L-valine <-> 3-methyl-2-oxobutanoate + H+ + NADH + Ammonium | cytosol | 1.4.1.23 | g.241173.CDS.1284 | -
L-leucine:NAD+ oxidoreductase(deaminating) irreversible | H2O + L-leucine + NAD+ -> 4-methyl-2-oxopentanoate + H+ + NADH + Ammonium | cytosol | - | g.241173.CDS.1284 | -
ile-L[c]:nad[c]+ oxidoreductase(deaminating) irreversible | H2O + L-isoleucine + NAD+ -> 3-methyl-2-oxopentanoate + H+ + NADH + Ammonium | cytosol | - | g.241173.CDS.1284 | -
2-Methylacetyl-CoA thiolase | 2-methylacetoacetyl-CoA(4-) + CoA -> Acetyl-CoA + Propanoyl-CoA | cytosol | 2.3.1.16 | g.241173.CDS.1483 | -